# Glutathione metabolism - Kyrpidia spormannii
KEGG pathway kyr00480
Organism: Kyrpidia spormannii (Prokaryotes > Bacteria > Bacilli > Kyrpidia)
Genes are placed on KEGG's reference pathway by orthology. The organism may not use every step.
Class: Metabolism > Metabolism of other amino acids

Reactions
  5-Oxoproline => L-Glutamate. ATP + 5-Oxoproline + 2 H2O <=> ADP + Orthophosphate + L-Glutamate (R00251, EC 3.5.2.9). Catalysed by 5-oxoprolinase (ATP-hydrolysing) subunit A: CVV65_01580, CVV65_03375.
  Glutathione => Cys-Gly + L-Glutamate. Glutathione + H2O <=> Cys-Gly + L-Glutamate (R00494, EC 3.4.19.13). Catalysed by gamma-glutamyltranspeptidase / glutathione hydrolase: CVV65_08275.
  Cys-Gly => Glycine + L-Cysteine. Cys-Gly + H2O <=> L-Cysteine + Glycine (R00899, EC 3.4.11.1). Catalysed by leucyl aminopeptidase: CVV65_07410.
  Glutathione + L-Amino acid => (5-L-Glutamyl)-L-amino acid + Cys-Gly. Glutathione + L-Amino acid <=> Cys-Gly + (5-L-Glutamyl)-L-amino acid (R01262, EC 2.3.2.2). Catalysed by gamma-glutamyltranspeptidase / glutathione hydrolase: CVV65_08275.
  R-S-Glutathione => R-S-Cysteinylglycine + L-Glutamate. R-S-Glutathione + H2O <=> R-S-Cysteinylglycine + L-Glutamate (R03916, EC 2.3.2.2). Catalysed by gamma-glutamyltranspeptidase / glutathione hydrolase: CVV65_08275.
  R-S-Cysteinylglycine => S-Substituted L-cysteine + Glycine. R-S-Cysteinylglycine + H2O <=> S-Substituted L-cysteine + Glycine (R04951, EC 3.4.11.1). Catalysed by leucyl aminopeptidase: CVV65_07410.
  NADP+ => NADPH. Isocitrate + NADP+ <=> 2-Oxoglutarate + CO2 + NADPH + H+ (R00267, EC 1.1.1.42). Catalysed by isocitrate dehydrogenase: CVV65_12110.
  Putrescine => Spermidine. S-Adenosylmethioninamine + Putrescine <=> 5'-Methylthioadenosine + Spermidine (R01920, EC 2.5.1.16). Catalysed by spermidine synthase: CVV65_03680, CVV65_16250.
  Cadaverine => Aminopropylcadaverine. S-Adenosylmethioninamine + Cadaverine <=> 5'-Methylthioadenosine + Aminopropylcadaverine (R08359, EC 2.5.1.16). Catalysed by spermidine synthase: CVV65_03680, CVV65_16250.
